Organism: Homo sapiens
Evidence: text mining, prediction, high-throughput screens or automatic expansion of pathway diagrams; not curated as such by hand

Text-mined or predicted regulation:
- ESR1 (Estrogen receptor) regulates transcription of [this gene product] [HTRIdb, PAZAR, DoRothEA confidence D; PMID 18414489]
- HIF1A (Hypoxia-inducible factor 1-alpha) regulates transcription of [this gene product] [ARACNe-GTEx, HTRIdb, PAZAR, DoRothEA confidence D; PMID 19828020]
- Transcription factors without a cited paper, each regulates transcription of [this gene product]: CEBPA, E2F4, EGR1, ETS1, FOS, HNF4A, TAL1 [PAZAR, DoRothEA confidence D]; ESR2 [ReMap, DoRothEA confidence D]; FOXA1 [HOCOMOCO, PAZAR, DoRothEA confidence C]

Target: RIOK3
Identifier: O14730
Protein name: Serine/threonine-protein kinase RIO3